# Vesicle trafficking > post-Golgi trafficking > coat protein recruiting > ARF-GTPase activation

Organism: Punica granatum
Source: MapMan bin assignment (PLAZA 5.0)

Vesicle trafficking > post-Golgi trafficking > coat protein recruiting > ARF-GTPase activation > class I ARF-GAP protein (3):
- PGR004G1729
- PGR044G0616
- PGR119G1475

Vesicle trafficking > post-Golgi trafficking > coat protein recruiting > ARF-GTPase activation > class II ARF-GAP protein (6):
PGR031G3759, PGR083G0315, PGR042G1489, PGR031G1083, PGR004G0741, PGR083G2059

Vesicle trafficking > post-Golgi trafficking > coat protein recruiting > ARF-GTPase activation > class III ARF-GAP protein (1):
PGR083G2495

Vesicle trafficking > post-Golgi trafficking > coat protein recruiting > ARF-GTPase activation > class IV ARF-GAP protein (1):
- PGR142G2142

Identifier: 22.3.2.3
Parent bin: Vesicle trafficking > post-Golgi trafficking > coat protein recruiting
Child terms with annotated genes: Vesicle trafficking > post-Golgi trafficking > coat protein recruiting > ARF-GTPase activation > class I ARF-GAP protein (3); Vesicle trafficking > post-Golgi trafficking > coat protein recruiting > ARF-GTPase activation > class II ARF-GAP protein (6); Vesicle trafficking > post-Golgi trafficking > coat protein recruiting > ARF-GTPase activation > class III ARF-GAP protein (1); Vesicle trafficking > post-Golgi trafficking > coat protein recruiting > ARF-GTPase activation > class IV ARF-GAP protein (1)
